Pathway: Inositol phosphate metabolism - Microlunatus elymi
KEGG pathway mik00562
Organism: Microlunatus elymi (Prokaryotes > Bacteria > Actinomycetota > Microlunatus)
Derived from the reference map by orthology, which does not show that the pathway is active here.
Only part of this genome's gene assignments is listed here.
Class: Metabolism > Carbohydrate metabolism

[Reactions]
  2,4,6/3,5-Pentahydroxycyclohexanone <=> 3D-3,5/4-Trihydroxycyclohexane-1,2-dione. 2,4,6/3,5-Pentahydroxycyclohexanone <=> 3D-3,5/4-Trihydroxycyclohexane-1,2-dione + H2O (R02782, EC 4.2.1.44). Catalysed by inosose dehydratase: FOE78_07405.
  3D-3,5/4-Trihydroxycyclohexane-1,2-dione => 5-Deoxy-D-glucuronate. 3D-3,5/4-Trihydroxycyclohexane-1,2-dione + H2O <=> 5-Deoxy-D-glucuronate (R08603, EC 3.7.1.22). Catalysed by 3D-(3,5/4)-trihydroxycyclohexane-1,2-dione acylhydrolase (decyclizing): iolD (FOE78_07400).
  5-Deoxy-D-glucuronate <=> 2-Deoxy-5-keto-D-gluconic acid (R08503, EC 5.3.1.30). Catalysed by 5-deoxy-glucuronate isomerase: iolB (FOE78_07395).
  2-Deoxy-5-keto-D-gluconic acid => 2-Deoxy-5-keto-D-gluconic acid 6-phosphate. 2-Deoxy-5-keto-D-gluconic acid + ATP <=> 2-Deoxy-5-keto-D-gluconic acid 6-phosphate + ADP (R05661, EC 2.7.1.92). Catalysed by 5-dehydro-2-deoxygluconokinase: iolC (FOE78_07385).
  1D-myo-Inositol 3-phosphate => 1-Phosphatidyl-1D-myo-inositol 3-phosphate. 1D-myo-Inositol 3-phosphate + CDP-diacylglycerol <=> 1-Phosphatidyl-1D-myo-inositol 3-phosphate + CMP (R13328, EC 2.7.8.-). Catalysed by phosphatidylinositol phosphate synthase: FOE78_12855.
  D-Glucose 6-phosphate <=> 1D-myo-Inositol 3-phosphate (R07324, EC 5.5.1.4). Catalysed by myo-inositol-1-phosphate synthase: FOE78_16035.
